Organism: Neiella marina. Proteins placed by automatic annotation (unreviewed entries).

Member: apolipoprotein N-acyltransferase (EC 2.3.1.269). Genes: lnt (GCM10011369_20830, A0A8J2U5E6)
  N-terminal S-1,2-diacyl-sn-glyceryl-L-cysteinyl-[lipoprotein] + a glycerophospholipid = N-acyl-S-1,2-diacyl-sn-glyceryl-L-cysteinyl-[lipoprotein] + a 2-acyl-sn-glycero-3-phospholipid + H(+) [RHEA:48228]

Pathway: lipoprotein biosynthesis (N-acyl transfer) (protein modification) in Neiella marina.
